Hydrolases: acting on carbon-carbon bonds (EC 3.7) in the metabolic network rhea_KLEP7 of Klebsiella pneumoniae subsp. pneumoniae (strain ATCC 700721 / MGH 78578)

- 2-hydroxy-6-oxonona-2,4-dienedioate hydrolase: (2Z)-2-hydroxypenta-2,4-dienoate + H(+) + succinate <=> (2Z,4E)-2-hydroxy-6-oxonona-2,4-dienedioate + H2O [generic compartment 1]. Genes: KPN78578_20870. EC 3.7.1.14
- 2-hydroxy-6-oxonona-2,4-dienedioate hydrolase: (2Z)-2-hydroxypenta-2,4-dienoate + H(+) + fumarate <=> (2Z,4E,7E)-2-hydroxy-6-oxonona-2,4,7-trienedioate + H2O [generic compartment 1]. Genes: KPN78578_20870. EC 3.7.1.14
